A KEGG organism pathway
Organism: Burkholderia ubonensis (Prokaryotes > Bacteria > Betaproteobacteria > Burkholderia)
Projected from a reference pathway through KEGG orthologs, so not all of it need apply to this organism.

Reaction sequence 1:
(1) GTP => 2,5-Diamino-6-(5-phospho-D-ribosylamino)pyrimidin-4(3H)-one. GTP + 4 H2O <=> Formate + 2,5-Diamino-6-(5-phospho-D-ribosylamino)pyrimidin-4(3H)-one + 2 Orthophosphate (R00425, EC 3.5.4.25). Catalysed by GTP cyclohydrolase II: ribA (BW23_5529); 3,4-dihydroxy 2-butanone 4-phosphate synthase / GTP cyclohydrolase II: ribB (BW23_789).
(2) 2,5-Diamino-6-(5-phospho-D-ribosylamino)pyrimidin-4(3H)-one => 5-Amino-6-(5'-phosphoribosylamino)uracil. 2,5-Diamino-6-(5-phospho-D-ribosylamino)pyrimidin-4(3H)-one + H2O <=> 5-Amino-6-(5'-phosphoribosylamino)uracil + Ammonia (R03459, EC 3.5.4.26). Catalysed by diaminohydroxyphosphoribosylaminopyrimidine deaminase / 5-amino-6-(5-phosphoribosylamino)uracil reductase: BW23_4955, ribD (BW23_785).
(3) 5-Amino-6-(5'-phosphoribosylamino)uracil => 5-Amino-6-(5'-phospho-D-ribitylamino)uracil. 5-Amino-6-(5'-phospho-D-ribitylamino)uracil + NADP+ <=> 5-Amino-6-(5'-phosphoribosylamino)uracil + NADPH + H+ (R03458, EC 1.1.1.193). Catalysed by diaminohydroxyphosphoribosylaminopyrimidine deaminase / 5-amino-6-(5-phosphoribosylamino)uracil reductase: BW23_4955, ribD.
(4) 5-Amino-6-(5'-phospho-D-ribitylamino)uracil => 5-Amino-6-(1-D-ribitylamino)uracil. 5-Amino-6-(5'-phospho-D-ribitylamino)uracil + H2O <=> 5-Amino-6-(1-D-ribitylamino)uracil + Orthophosphate (R07280, EC 3.1.3.104). Catalysed by FMN hydrolase / 5-amino-6-(5-phospho-D-ribitylamino)uracil phosphatase: BW23_3753.
(5) New starting compound: D-Ribulose 5-phosphate => L-3,4-Dihydroxybutan-2-one 4-phosphate. D-Ribulose 5-phosphate <=> L-3,4-Dihydroxybutan-2-one 4-phosphate + Formate (R07281, EC 4.1.99.12). Catalysed by 3,4-dihydroxy 2-butanone 4-phosphate synthase: ribB (BW23_2210); 3,4-dihydroxy 2-butanone 4-phosphate synthase / GTP cyclohydrolase II: ribB.
(6) 5-Amino-6-(1-D-ribitylamino)uracil + L-3,4-Dihydroxybutan-2-one 4-phosphate => 6,7-Dimethyl-8-(D-ribityl)lumazine. 5-Amino-6-(1-D-ribitylamino)uracil + L-3,4-Dihydroxybutan-2-one 4-phosphate <=> 6,7-Dimethyl-8-(D-ribityl)lumazine + 2 H2O + Orthophosphate (R04457, EC 2.5.1.78). Catalysed by 6,7-dimethyl-8-ribityllumazine synthase: ribH (BW23_790).
(7) 6,7-Dimethyl-8-(D-ribityl)lumazine => Riboflavin. 2 6,7-Dimethyl-8-(D-ribityl)lumazine <=> Riboflavin + 5-Amino-6-(1-D-ribitylamino)uracil (R00066, EC 2.5.1.9). Catalysed by riboflavin synthase: ribE (BW23_786).
(8) Riboflavin => FMN. ATP + Riboflavin <=> ADP + FMN (R00549, EC 2.7.1.26). Catalysed by riboflavin kinase / FMN adenylyltransferase: ribF (BW23_2375).
(9) FMN => FAD. ATP + FMN <=> Diphosphate + FAD (R00161, EC 2.7.7.2). Catalysed by riboflavin kinase / FMN adenylyltransferase: ribF.

Further reactions:
- FMN => Riboflavin. FMN + H2O <=> Riboflavin + Orthophosphate (R00548, EC 3.1.3.102). Catalysed by FMN hydrolase / 5-amino-6-(5-phospho-D-ribitylamino)uracil phosphatase: BW23_3753.
- Reduced FMN => Dimethylbenzimidazole. Reduced FMN + Oxygen <=> Dimethylbenzimidazole + D-Erythrose 4-phosphate + H2O (R09083, EC 1.13.11.79). Catalysed by 5,6-dimethylbenzimidazole synthase: bluB (BW23_912).
- Dimethylallyl phosphate + Reduced FMN => Prenylated FMNH2. Dimethylallyl phosphate + Reduced FMN <=> Prenylated FMNH2 + Orthophosphate (R11225, EC 2.5.1.129). Catalysed by flavin prenyltransferase: BW23_1239.
- FMN => Reduced FMN. Reduced FMN + NADP+ <=> FMN + NADPH + H+ (R05706, EC 1.5.1.38). Catalysed by FMN reductase: BW23_3637.
- Dimethylallyl diphosphate => Dimethylallyl phosphate. Dimethylallyl diphosphate + H2O <=> Dimethylallyl phosphate + Orthophosphate (R12896, EC 3.6.1.-). Catalysed by ADP-ribose diphosphatase: BW23_2628.

Compounds on the reference map, across all species:
FAD; GTP; FMN; D-Ribulose 5-phosphate; Dimethylallyl diphosphate; Riboflavin; Ribitol; Reduced riboflavin; 5-Amino-6-(5'-phosphoribosylamino)uracil; 2,5-Diamino-6-(5-phospho-D-ribosylamino)pyrimidin-4(3H)-one; FADH2; Prenol; Lumichrome; Reduced FMN; Dimethylbenzimidazole; 6,7-Dimethyl-8-(D-ribityl)lumazine; 5-Amino-6-(5'-phospho-D-ribitylamino)uracil; 5-Amino-6-(1-D-ribitylamino)uracil; 7-Hydroxy-6-methyl-8-ribityllumazine; L-3,4-Dihydroxybutan-2-one 4-phosphate; 2-Amino-5-formylamino-6-(5-phospho-D-ribosylamino)pyrimidin-4(3H)-one; 2,5-Diamino-6-(5-phospho-D-ribitylamino)pyrimidin-4(3H)-one; Dimethylallyl phosphate; Prenylated FMNH2

Name of this pathway: Riboflavin metabolism - Burkholderia ubonensis
KEGG pathway bub00740
Class: Metabolism > Metabolism of cofactors and vitamins

Modules complete in this genome:
- Riboflavin biosynthesis, plants and bacteria, GTP => riboflavin/FMN/FAD (M00125)

Related pathways:
- Pentose phosphate pathway; Pentose and glucuronate interconversions; Purine metabolism; Porphyrin metabolism; Terpenoid backbone biosynthesis
